# DNA damage response > homologous recombination repair (HR) > BRCC DNA-damage response complex > component BRCC45

Organism: Schrenkiella parvula
Source: MapMan bin assignment (PLAZA 5.0)

Genes assigned to this bin (1):
- Sp7g07860

Identifier: 14.3.2.3
Parent bin: DNA damage response > homologous recombination repair (HR) > BRCC DNA-damage response complex
